A KEGG organism pathway
Organism: Natronomonas moolapensis (Prokaryotes > Archaea > Methanobacteriota > Natronomonas)
Projected from a reference pathway through KEGG orthologs, so not all of it need apply to this organism.

[Interactions and regulation (reference wiring, genes placed by orthology)]
- Key: -> activation, -| inhibition, => induced expression, =| repressed expression, --- binding, -+- dissociation, ..> indirect effect, -/- lost interaction, ... state change.
- the complex of cheA + htr28 group (htr28, htr1T, htr40, mpcT, htr8a, htr41, htr8b) + cheW -> cheY1/cheY2; cheB (phosphorylation)
- cheB -| htr28 group (demethylation)
- cheR -> htr28 group (methylation)

[Genes]
- pstS1 (Nmlp_2809): ABC-type transport system periplasmic substrate-binding protein (probable substrate phosphate) [K02040]
- pstS2 (Nmlp_3735): ABC-type transport system periplasmic substrate-binding protein (probable substrate phosphate) [K02040]
- ctaA (Nmlp_3149): heme A synthase [K02259; EC 1.17.99.9]
- citG (Nmlp_3456): triphosphoribosyl-dephospho-CoA synthase [K05966; EC 2.4.2.52]
- Nmlp_2255: major facilitator superfamily transport protein [K08177]
- Nmlp_3582: GlnK-type ammonia transport regulator [K04751]
- glnA (Nmlp_3817): glutamine synthetase [K01915; EC 6.3.1.2]
- atoE (Nmlp_1747): AtoE family transport protein [K02106]
- acaB1 (Nmlp_2716): acetyl-CoA C-acetyltransferase catalytic subunit [K00626; EC 2.3.1.9]
- acaB3 (Nmlp_3125): acetyl-CoA C-acyltransferase [K00626; EC 2.3.1.9]
- acaB2 (Nmlp_3314): acetyl-CoA C-acetyltransferase [K00626; EC 2.3.1.9]
- cheR (Nmlp_2690): protein-glutamate O-methyltransferase CheR [K00575; EC 2.1.1.80]
- htr28 (Nmlp_1466): transducer protein Htr28 [K03406]
- htr1T (Nmlp_1620): sensory rhodopsin I transducer transmembrane region [K03406]
- htr40 (Nmlp_2085): transducer protein Htr40 [K03406]
- mpcT (Nmlp_2992): transducer protein MpcT [K03406]
- htr8a (Nmlp_3351): transducer protein Htr8 [K03406]
- htr41 (Nmlp_3558): transducer protein Htr41 [K03406]
- htr8b (Nmlp_3615): transducer protein Htr8 [K03406]
- cheW (Nmlp_2419): purine-binding taxis protein CheW [K03408]
- cheA (Nmlp_2689): taxis sensor histidine kinase CheA [K03407; EC 2.7.13.3]
- cheY1 (Nmlp_3199): response regulator CheY [K03413]
- cheY2 (Nmlp_3895): response regulator CheY [K03413]
- cheB (Nmlp_2688): protein-glutamate methylesterase CheB [K03412; EC 3.1.1.61, 3.5.1.44]

The pathway described above: Two-component system - Natronomonas moolapensis
KEGG pathway nmo02020
Class: Environmental Information Processing > Signal transduction

Two-component signal transduction systems enable bacteria to sense, respond, and adapt to changes in their environment or in their intracellular state. Each two-component system consists of a sensor protein-histidine kinase (HK) and a response regulator (RR). In the prototypical two-component pathway, the sensor HK phosphorylates its own conserved His residue in response to a signal(s) in the environment. Subsequently, the phosphoryl group of HK is transferred onto a specific Asp residue on the RR. The activated RR can then effect changes in cellular physiology, often by regulating gene expression. Two-component pathways thus often enable cells to sense and respond to stimuli by inducing changes in transcription.
